L-proline degradation into L-glutamate in Algoriphagus lacus

Class: Amino-acid degradation. Proteins placed by automatic annotation (unreviewed entries).

Sub-pathway: L-glutamate from L-proline
Step 2 of 2: L-glutamate gamma-semialdehyde dehydrogenase (EC 1.2.1.88). Genes: pruA (D0X99_14175, A0A418PPG7)
  L-glutamate 5-semialdehyde + NAD(+) + H2O = L-glutamate + NADH + 2 H(+) [RHEA:30235]
